Menaquinone biosynthesis in Anopheles minimus

Class: Quinol/quinone metabolism. Proteins placed by automatic annotation (unreviewed entries).

Other members. Genes: AMIN007103 (A0A182W9S5)
